Organism: Calamus simplicifolius
Source: MapMan bin assignment (PLAZA 5.0)

Genes assigned to this bin (7):
CALSI_Maker00014799, CALSI_Maker00016541, CALSI_Maker00022557, CALSI_Maker00023157, CALSI_Maker00030859, CALSI_Maker00035045, CALSI_Maker00039227

MapMan bin: Carbohydrate metabolism > sucrose metabolism > degradation > hexokinase
Identifier: 3.1.4.3
Parent bin: Carbohydrate metabolism > sucrose metabolism > degradation
